# MLOC_60045 targets

Organism: Hordeum vulgare
Source: PlantRegMap
Method: promoter motif matches that lie in conserved elements or pass the FunTFBS conservation filter

Targets with a functional binding site (FunTFBS) (6):
MLOC_21703, MLOC_39203, MLOC_4382, MLOC_56194, MLOC_58237, MLOC_64944

Targets with a motif in a conserved element (20):
MLOC_14744 MLOC_17662 MLOC_17772 MLOC_21078 MLOC_38100 MLOC_38922 MLOC_45353 MLOC_46576 MLOC_4875 MLOC_55253 MLOC_57296 MLOC_57511 MLOC_57767 MLOC_60079 MLOC_60199 MLOC_61973 MLOC_64532 MLOC_71298 MLOC_8878 MLOC_9498
